Organism: Oryza officinalis

Inferred computationally, by protein orthology, from the curated rice pathway; names of forms and residue numbers follow that pathway's proteins.

Steps in order:

1. alpha,alpha-trehalase
Reaction: H2O + alpha,alpha'-trehalose → 2 beta-D-glucose
Compartment: cytosol
Catalyst: Homologues of trehalase (LOC_OS10G37660), alpha,alpha-trehalase activity (EC 3.2.1.28)
Where:
  beta-D-glucose = D-glucopyranose
  Homologues of trehalase (LOC_OS10G37660) = any of OfLcomp22960_c0_seq1, OfLcomp22960_c0_seq2
Next: step 2

2. Glucokinase
Reaction: beta-D-glucose + ATP → beta-D-glucose-6-phosphate + ADP + H+
Compartment: cytosol
Catalyst: glucokinase, glucokinase activity (EC 2.7.1.2)
Where:
  glucokinase = any of OfLcomp22761_c0_seq1, OfLcomp31086_c0_seq1

Participating genes (4): OfLcomp22761_c0_seq1, OfLcomp22960_c0_seq1, OfLcomp22960_c0_seq2, OfLcomp31086_c0_seq1

Pathway: Trehalose degradation II
Plant Reactome R-OOF-1119601; GO: trehalose catabolic process (GO:0005993)

Parent pathway: Carbohydrate metabolism